MapMan bin: DNA damage response > homologous recombination repair (HR) > Smc5-Smc6 complex > NSE2-SMC5-SMC6 subcomplex
Species: Carpinus fangiana
Database: MapMan bin assignment (PLAZA 5.0)
Identifier: 14.3.6.1
Parent bin: DNA damage response > homologous recombination repair (HR) > Smc5-Smc6 complex
Child terms with annotated genes: DNA damage response > homologous recombination repair (HR) > Smc5-Smc6 complex > NSE2-SMC5-SMC6 subcomplex > component SMC5 (2); DNA damage response > homologous recombination repair (HR) > Smc5-Smc6 complex > NSE2-SMC5-SMC6 subcomplex > component SMC6 (2); DNA damage response > homologous recombination repair (HR) > Smc5-Smc6 complex > NSE2-SMC5-SMC6 subcomplex > SUMO-ligase component HYP2/NSE2 (1)

DNA damage response > homologous recombination repair (HR) > Smc5-Smc6 complex > NSE2-SMC5-SMC6 subcomplex > component SMC5 (2):
- Cfa022636
- Cfa027028

DNA damage response > homologous recombination repair (HR) > Smc5-Smc6 complex > NSE2-SMC5-SMC6 subcomplex > component SMC6 (2):
Cfa025728, Cfa008151

DNA damage response > homologous recombination repair (HR) > Smc5-Smc6 complex > NSE2-SMC5-SMC6 subcomplex > SUMO-ligase component HYP2/NSE2 (1):
Cfa020616
